Pathway: RNA polymerase - Elizabethkingia miricola
KEGG pathway elb03020
Organism: Elizabethkingia miricola (Prokaryotes > Bacteria > Bacteroidota > Elizabethkingia)
Genes are placed on KEGG's reference pathway by orthology. The organism may not use every step.
Class: Genetic Information Processing > Transcription

Genes
* rpoB (VO54_03105): DNA-directed RNA polymerase subunit beta [K03043; EC 2.7.7.6]
* rpoC (VO54_03104): DNA-directed RNA polymerase subunit beta' [K03046; EC 2.7.7.6]
* rpoA (VO54_03007): DNA-directed RNA polymerase subunit alpha [K03040; EC 2.7.7.6]
